Phosphatidylinositol signaling system - Sander vitreus (walleye)
KEGG pathway svit04070
Organism: Sander vitreus (walleye) (Eukaryotes > Animals > Fishes > other Teleostei)
Projected from a reference pathway through KEGG orthologs, so not all of it need apply to this organism.
Only part of this genome's gene assignments is listed here.
Class: Environmental Information Processing > Signal transduction

Reactions
1D-myo-Inositol 3-phosphate => myo-Inositol. 1D-myo-Inositol 3-phosphate + H2O <=> myo-Inositol + Orthophosphate (R01187, EC 3.1.3.25). Catalysed by myo-inositol-1(or 4)-monophosphatase: 144537183.
myo-Inositol + CDP-diacylglycerol => 1-Phosphatidyl-D-myo-inositol. CDP-diacylglycerol + myo-Inositol <=> CMP + 1-Phosphatidyl-D-myo-inositol (R01802, EC 2.7.8.11). Catalysed by CDP-diacylglycerol--inositol 3-phosphatidyltransferase: cdipt (144529752).
1-Phosphatidyl-D-myo-inositol => 1,2-Diacyl-sn-glycerol + Inositol 1-phosphate. 1-Phosphatidyl-D-myo-inositol + H2O <=> Inositol 1-phosphate + 1,2-Diacyl-sn-glycerol (R03332, EC 3.1.4.11). Catalysed by phosphatidylinositol phospholipase C, gamma-1: plcg1 (144520996), 144523041; phosphatidylinositol phospholipase C, beta: plcb1 (144532295), plcb4b (144533102), plcb1l (144533148), plcb3 (144534553); phosphatidylinositol phospholipase C, gamma-2: plcg2 (144522741).
Inositol 1-phosphate => myo-Inositol. Inositol 1-phosphate + H2O <=> myo-Inositol + Orthophosphate (R01185, EC 3.1.3.25). Catalysed by myo-inositol-1(or 4)-monophosphatase: 144537183.
1,2-Diacyl-sn-glycerol => Phosphatidate. ATP + 1,2-Diacyl-sn-glycerol <=> ADP + Phosphatidate (R02240, EC 2.7.1.107). Catalysed by diacylglycerol kinase (ATP): dgki (144512255), 144513987, dgkab (144516709), dgkb (144518910), dgkaa (144521239), dgkg (144525594), dgkh (144525648), dgke (144527649), 144534514.
1-Phosphatidyl-D-myo-inositol => 1-Phosphatidyl-1D-myo-inositol 4-phosphate. ATP + 1-Phosphatidyl-D-myo-inositol <=> ADP + 1-Phosphatidyl-1D-myo-inositol 4-phosphate (R03361, EC 2.7.1.67). Catalysed by phosphatidylinositol 4-kinase A: pi4kab (144518449), pi4kaa (144531047).
1-Phosphatidyl-1D-myo-inositol 4-phosphate => 1-Phosphatidyl-D-myo-inositol 4,5-bisphosphate. ATP + 1-Phosphatidyl-1D-myo-inositol 4-phosphate <=> ADP + 1-Phosphatidyl-D-myo-inositol 4,5-bisphosphate (R03469, EC 2.7.1.68). Catalysed by 1-phosphatidylinositol-4-phosphate 5-kinase: pip5k1bb (144518130), pip5k1ab (144519642), pip5k1ca (144523629).
1-Phosphatidyl-D-myo-inositol 4,5-bisphosphate => D-myo-Inositol 1,4,5-trisphosphate + 1,2-Diacyl-sn-glycerol. 1-Phosphatidyl-D-myo-inositol 4,5-bisphosphate + H2O <=> D-myo-Inositol 1,4,5-trisphosphate + 1,2-Diacyl-sn-glycerol (R03435, EC 3.1.4.11). Catalysed by phosphatidylinositol phospholipase C, gamma-1: plcg1, 144523041; phosphatidylinositol phospholipase C, beta: plcb1, plcb4b, plcb1l, plcb3; phosphatidylinositol phospholipase C, gamma-2: plcg2.
myo-Inositol 4-phosphate => myo-Inositol. myo-Inositol 4-phosphate + H2O <=> myo-Inositol + Orthophosphate (R01186, EC 3.1.3.25). Catalysed by myo-inositol-1(or 4)-monophosphatase: 144537183.
D-myo-Inositol 1,4,5-trisphosphate => 1D-myo-Inositol 1,3,4,5-tetrakisphosphate. ATP + D-myo-Inositol 1,4,5-trisphosphate <=> ADP + 1D-myo-Inositol 1,3,4,5-tetrakisphosphate (R03433, EC 2.7.1.127). Catalysed by 1D-myo-inositol-triphosphate 3-kinase: itpka (144534972).
1D-myo-Inositol 1,3,4-trisphosphate => 1D-myo-Inositol 1,3,4,6-tetrakisphosphate. ATP + 1D-myo-Inositol 1,3,4-trisphosphate <=> ADP + 1D-myo-Inositol 1,3,4,6-tetrakisphosphate (R03429, EC 2.7.1.159). Catalysed by inositol-1,3,4-trisphosphate 5/6-kinase / inositol-tetrakisphosphate 1-kinase: 144515669.
1D-myo-Inositol 1,3,4,5,6-pentakisphosphate => Phytic acid. Phytic acid + ADP <=> 1D-myo-Inositol 1,3,4,5,6-pentakisphosphate + ATP (R05202, EC 2.7.1.158). Catalysed by inositol-pentakisphosphate 2-kinase: ippk (144517226).
Phytic acid => 1-Diphosinositol pentakisphosphate. ATP + Phytic acid <=> ADP + 1-Diphosinositol pentakisphosphate (R05799, EC 2.7.4.24). Catalysed by inositol-hexakisphosphate/diphosphoinositol-pentakisphosphate 1-kinase: ppip5k1a (144520741), ppip5k1b (144521935).
1-Diphosinositol pentakisphosphate => 1D-myo-Inositol 1,5-bis(diphosphate) 2,3,4,6-tetrakisphosphate. ATP + 1-Diphosinositol pentakisphosphate <=> ADP + 1D-myo-Inositol 1,5-bis(diphosphate) 2,3,4,6-tetrakisphosphate (R10548, EC 2.7.4.21). Catalysed by inositol-hexakisphosphate 5-kinase: 144516816.
Phytic acid => 5-PP-InsP5. ATP + Phytic acid <=> ADP + 5-PP-InsP5 (R09087, EC 2.7.4.21). Catalysed by inositol-hexakisphosphate 5-kinase: 144516816.
5-PP-InsP5 => 1D-myo-Inositol 1,5-bis(diphosphate) 2,3,4,6-tetrakisphosphate. ATP + 5-PP-InsP5 <=> ADP + 1D-myo-Inositol 1,5-bis(diphosphate) 2,3,4,6-tetrakisphosphate (R08964, EC 2.7.4.24). Catalysed by inositol-hexakisphosphate/diphosphoinositol-pentakisphosphate 1-kinase: ppip5k1a, ppip5k1b.
1D-myo-Inositol 1,3,4-trisphosphate => D-myo-Inositol 1,3-bisphosphate. 1D-myo-Inositol 1,3,4-trisphosphate + H2O <=> D-myo-Inositol 1,3-bisphosphate + Orthophosphate (R10950, EC 3.1.3.66). Catalysed by inositol polyphosphate-4-phosphatase: 144512985, inpp4aa (144525403), inpp4b (144525518).
D-myo-Inositol 1,3-bisphosphate => Inositol 1-phosphate. D-myo-Inositol 1,3-bisphosphate + H2O <=> Inositol 1-phosphate + Orthophosphate (R03330, EC 3.1.3.64). Catalysed by myotubularin: mtm1 (144534438).
1-Phosphatidyl-D-myo-inositol 4,5-bisphosphate => 1-Phosphatidyl-1D-myo-inositol 4-phosphate. 1-Phosphatidyl-D-myo-inositol 4,5-bisphosphate + H2O <=> 1-Phosphatidyl-1D-myo-inositol 4-phosphate + Orthophosphate (R04404, EC 3.1.3.36). Catalysed by inositol polyphosphate 5-phosphatase INPP5B/F: inpp5b (144519364), ocrl (144524201); inositol polyphosphate 5-phosphatase INPP5E: inpp5e (144518544); synaptojanin: synj1 (144528092).
1-Phosphatidyl-1D-myo-inositol 4-phosphate => 1-Phosphatidyl-1D-myo-inositol 3,4-bisphosphate. ATP + 1-Phosphatidyl-1D-myo-inositol 4-phosphate <=> ADP + 1-Phosphatidyl-1D-myo-inositol 3,4-bisphosphate (R05795, EC 2.7.1.154). Catalysed by phosphatidylinositol-4-phosphate 3-kinase: pik3c2b (144517408), pik3c2a (144521912); phosphoinositide-3-kinase regulatory subunit alpha/beta/delta: 144518079, pik3r3b (144523026), pik3r2 (144526198), 144526830, pik3r1 (144530954).
1-Phosphatidyl-1D-myo-inositol 3,4-bisphosphate => 1-Phosphatidyl-1D-myo-inositol 3-phosphate. D-myo-Inositol 3,4-bisphosphate + H2O <=> 1D-myo-Inositol 3-phosphate + Orthophosphate (R04372, EC 3.1.3.66). Catalysed by inositol polyphosphate-4-phosphatase: 144512985, inpp4aa, inpp4b.
1-Phosphatidyl-1D-myo-inositol 3-phosphate => 1-Phosphatidyl-D-myo-inositol. 1-Phosphatidyl-1D-myo-inositol 3-phosphate + H2O <=> 1-Phosphatidyl-D-myo-inositol + Orthophosphate (R03363, EC 3.1.3.64, 3.1.3.67). Catalysed by myotubularin: mtm1; phosphatidylinositol-3,4,5-trisphosphate 3-phosphatase and dual-specificity protein phosphatase PTEN: 144532191, ptenb (144536386).
1-Phosphatidyl-D-myo-inositol => 1-Phosphatidyl-1D-myo-inositol 3-phosphate. ATP + 1-Phosphatidyl-D-myo-inositol <=> ADP + 1-Phosphatidyl-1D-myo-inositol 3-phosphate (R03362, EC 2.7.1.137, 2.7.1.154). Catalysed by phosphatidylinositol 3-kinase: pik3c3 (144534231); phosphatidylinositol-4-phosphate 3-kinase: pik3c2b, pik3c2a; phosphoinositide-3-kinase regulatory subunit alpha/beta/delta: 144518079, pik3r3b, pik3r2, 144526830, pik3r1.
1-Phosphatidyl-1D-myo-inositol 3-phosphate => 1-Phosphatidyl-1D-myo-inositol 3,5-bisphosphate. ATP + 1-Phosphatidyl-1D-myo-inositol 3-phosphate <=> ADP + 1-Phosphatidyl-1D-myo-inositol 3,5-bisphosphate (R05802, EC 2.7.1.150). Catalysed by 1-phosphatidylinositol-3-phosphate 5-kinase: pikfyve (144525621).
1-Phosphatidyl-1D-myo-inositol 3,5-bisphosphate => 1-Phosphatidyl-1D-myo-inositol 5-phosphate. 1-Phosphatidyl-1D-myo-inositol 3,5-bisphosphate + H2O <=> 1-Phosphatidyl-1D-myo-inositol 5-phosphate + Orthophosphate (R10928, EC 3.1.3.95). Catalysed by myotubularin: mtm1; myotubularin-related protein 1/2: mtmr2 (144527598), mtmr1a (144534411); myotubularin-related protein 3/4: mtmr3 (144518033); myotubularin-related protein 14: mtmr14 (144517316).
1-Phosphatidyl-1D-myo-inositol 5-phosphate => 1-Phosphatidyl-D-myo-inositol 4,5-bisphosphate. ATP + 1-Phosphatidyl-1D-myo-inositol 5-phosphate <=> ADP + 1-Phosphatidyl-D-myo-inositol 4,5-bisphosphate (R05803, EC 2.7.1.149). Catalysed by 1-phosphatidylinositol-5-phosphate 4-kinase: 144516740, pip4k2ca (144521337), 144527341, pip4k2aa (144537461).
1-Phosphatidyl-D-myo-inositol 4,5-bisphosphate => Phosphatidylinositol-3,4,5-trisphosphate. ATP + 1-Phosphatidyl-D-myo-inositol 4,5-bisphosphate <=> ADP + Phosphatidylinositol-3,4,5-trisphosphate (R04545, EC 2.7.1.153). Catalysed by phosphatidylinositol-4,5-bisphosphate 3-kinase catalytic subunit alpha/beta/delta: pik3cb (144515681), 144526800; phosphoinositide-3-kinase regulatory subunit alpha/beta/delta: 144518079, pik3r3b, pik3r2, 144526830, pik3r1.
Phosphatidylinositol-3,4,5-trisphosphate => 1-Phosphatidyl-D-myo-inositol 4,5-bisphosphate. Phosphatidylinositol-3,4,5-trisphosphate + H2O <=> 1-Phosphatidyl-D-myo-inositol 4,5-bisphosphate + Orthophosphate (R04513, EC 3.1.3.67). Catalysed by phosphatidylinositol-3,4,5-trisphosphate 3-phosphatase and dual-specificity protein phosphatase PTEN: 144532191, ptenb.
1-Phosphatidyl-D-myo-inositol 4,5-bisphosphate => 1-Phosphatidyl-1D-myo-inositol 5-phosphate. 1-Phosphatidyl-D-myo-inositol 4,5-bisphosphate + H2O <=> 1-Phosphatidyl-1D-myo-inositol 5-phosphate + Orthophosphate (R08981, EC 3.1.3.78). Catalysed by phosphatidylinositol-4,5-bisphosphate 4-phosphatase: pip4p1a (144526310), pip4p2 (144529160).
Phosphatidylinositol-3,4,5-trisphosphate => 1-Phosphatidyl-1D-myo-inositol 3,4-bisphosphate. Phosphatidylinositol-3,4,5-trisphosphate + H2O <=> 1-Phosphatidyl-1D-myo-inositol 3,4-bisphosphate + Orthophosphate (R09827, EC 3.1.3.36, 3.1.3.86). Catalysed by inositol polyphosphate 5-phosphatase INPP5B/F: inpp5b, ocrl; phosphatidylinositol-3,4,5-trisphosphate 5-phosphatase 2: inppl1a (144515489), inppl1b (144524246); inositol polyphosphate 5-phosphatase INPP5E: inpp5e; synaptojanin: synj1.
1-Phosphatidyl-1D-myo-inositol 3,4-bisphosphate => 1-Phosphatidyl-1D-myo-inositol 4-phosphate. 1-Phosphatidyl-1D-myo-inositol 3,4-bisphosphate + H2O <=> 1-Phosphatidyl-1D-myo-inositol 4-phosphate + Orthophosphate (R06875, EC 3.1.3.64). Catalysed by myotubularin: mtm1.
1-Phosphatidyl-1D-myo-inositol 4-phosphate => 1,2-Diacyl-sn-glycerol + 1D-myo-Inositol 1,4-bisphosphate. 1-Phosphatidyl-1D-myo-inositol 4-phosphate + H2O <=> 1D-myo-Inositol 1,4-bisphosphate + 1,2-Diacyl-sn-glycerol (R10952, EC 3.1.4.11). Catalysed by phosphatidylinositol phospholipase C, gamma-1: plcg1, 144523041; phosphatidylinositol phospholipase C, beta: plcb1, plcb4b, plcb1l, plcb3; phosphatidylinositol phospholipase C, gamma-2: plcg2.
1-Phosphatidyl-1D-myo-inositol 4-phosphate => 1-Phosphatidyl-D-myo-inositol. 1-Phosphatidyl-1D-myo-inositol 4-phosphate + H2O <=> 1-Phosphatidyl-D-myo-inositol + Orthophosphate (R11680, EC 3.1.3.-). Catalysed by phosphatidylinositol 4-phosphatase: sacm1lb (144520035), sacm1la (144528600); phosphatidylinositol 4-phosphatase: inpp5f (144532106).
1-Phosphatidyl-D-myo-inositol => 1-Phosphatidyl-1D-myo-inositol 5-phosphate. ATP + 1-Phosphatidyl-D-myo-inositol <=> ADP + 1-Phosphatidyl-1D-myo-inositol 5-phosphate (R10951, EC 2.7.1.150). Catalysed by 1-phosphatidylinositol-3-phosphate 5-kinase: pikfyve.

Other genes on the map
calm3a (144515369): calmodulin [K02183]
144516980: calmodulin [K02183]
calml4a (144531985): calmodulin [K02183]
calm2a (144532292): calmodulin [K02183]
144533518: calmodulin [K02183]
calm1a (144534919): calmodulin [K02183]
prkcab (144530339): classical protein kinase C alpha type [K02677; EC 2.7.11.13]
prkcaa (144536271): classical protein kinase C alpha type [K02677; EC 2.7.11.13]
itpr1b (144516462): inositol 1,4,5-triphosphate receptor type 1 [K04958]
144516758: inositol 1,4,5-triphosphate receptor type 1 [K04958]
itpr2 (144521985): inositol 1,4,5-triphosphate receptor type 2 [K04959]
bpnt2 (144527013): Golgi-resident PAP phosphatase [K15759; EC 3.1.3.7]
prkcba (144526402): classical protein kinase C beta type [K19662; EC 2.7.11.13]
144530423: classical protein kinase C beta type [K19662; EC 2.7.11.13]
prkcg (144519512): classical protein kinase C gamma type [K19663; EC 2.7.11.13]
